4-aminobutanoate degradation in Podarcis muralis

Class: Amino-acid degradation. Proteins placed by automatic annotation (unreviewed entries).

Other members. Genes: ALDH5A1 (A0A670IBR1)
